MapMan bin: Vesicle trafficking > endocytic trafficking > Retromer-mediated protein recycling > Retromer complex > component VPS35
Species: Calamus simplicifolius
Database: MapMan bin assignment (PLAZA 5.0)
Identifier: 22.4.2.1.1
Parent bin: Vesicle trafficking > endocytic trafficking > Retromer-mediated protein recycling > Retromer complex

Genes assigned to this bin (2):
- CALSI_Maker00015182
- CALSI_Maker00031156
